Pentose and glucuronate interconversion in Telmatocola sphagniphila

Class: Carbohydrate metabolism. Proteins placed by automatic annotation (unreviewed entries).

Other members. Genes: KIH39_11330 (A0A8E6B9U4)
